MapMan bin: Protein homeostasis > ubiquitin-proteasome system > 26S proteasome > 20S core particle > beta-type components > component beta type-1
Species: Actinidia chinensis
Database: MapMan bin assignment (PLAZA 5.0)
Identifier: 19.2.5.1.2.1
Parent bin: Protein homeostasis > ubiquitin-proteasome system > 26S proteasome > 20S core particle > beta-type components

Genes assigned to this bin (3):
- Actinidia38523
- Actinidia02482
- Actinidia31878
